Organism: Pseudonocardia ammonioxydans. Proteins placed by automatic annotation (unreviewed entries).

Member: ribonucleoside-diphosphate reductase (EC 1.17.4.1). Genes: SAMN05216207_1001276 (A0A1I4S6I8), SAMN05216207_1001277 (A0A1I4S730)
  a 2'-deoxyribonucleoside 5'-diphosphate + [thioredoxin]-disulfide + H2O = a ribonucleoside 5'-diphosphate + [thioredoxin]-dithiol [RHEA:23252]

Pathway: DNA replication (genetic information processing) in Pseudonocardia ammonioxydans.
